D-ribose degradation in Neomesorhizobium albiziae

Class: Carbohydrate metabolism. Proteins placed by automatic annotation (unreviewed entries).

Sub-pathway: D-ribose 5-phosphate from beta-D-ribopyranose
Step 2 of 2: ribokinase (EC 2.7.1.15). Genes: rbsK (SAMN04488498_10927, A0A1I4AWN8), rbsK (SAMN04488498_110110, A0A1I4BEW8)
  D-ribose + ATP = D-ribose 5-phosphate + ADP + H(+) [RHEA:13697]
